Organism: Spiractinospora alimapuensis VN6-2, genome GCF_018437505.1 (Actinomycetota); 1 of 1 orthologous groups of one pathway present.

- Eda, 2-keto-3-deoxy-6-phosphogluconate aldolase (COG0800; EC 4.1.2.14): J4H86_RS14135 (WP_236537764.1, 209 aa)

Pathway or system: Entner-Doudoroff pathway.
